MapMan bin: Protein modification > targeting peptide maturation > endomembrane system > signal peptidase (SPP)
Species: Carpinus fangiana
Database: MapMan bin assignment (PLAZA 5.0)
Identifier: 18.11.1.4
Parent bin: Protein modification > targeting peptide maturation > endomembrane system

Genes assigned to this bin (4):
Cfa003913, Cfa012220, Cfa013345, Cfa023191
